A KEGG organism pathway
Organism: Tatumella citrea (Prokaryotes > Bacteria > Enterobacteria > Tatumella)
Derived from the reference map by orthology, which does not show that the pathway is active here.

[Reaction sequence 1]
1) L-Aspartate => 4-Phospho-L-aspartate. ATP + L-Aspartate <=> ADP + 4-Phospho-L-aspartate (R00480, EC 2.7.2.4). Catalysed by aspartate kinase: A7K98_18185; bifunctional aspartokinase / homoserine dehydrogenase 1: A7K98_16480; bifunctional aspartokinase / homoserine dehydrogenase 2: A7K98_19820.
2) 4-Phospho-L-aspartate => L-Aspartate 4-semialdehyde. L-Aspartate 4-semialdehyde + Orthophosphate + NADP+ <=> 4-Phospho-L-aspartate + NADPH + H+ (R02291, EC 1.2.1.11). Catalysed by aspartate-semialdehyde dehydrogenase: A7K98_00250.
3) L-Aspartate 4-semialdehyde <=> L-Homoserine. L-Homoserine + NAD+ <=> L-Aspartate 4-semialdehyde + NADH + H+ (R01773, EC 1.1.1.3). Catalysed by bifunctional aspartokinase / homoserine dehydrogenase 1: A7K98_16480; bifunctional aspartokinase / homoserine dehydrogenase 2: A7K98_19820. Alternatively: L-Homoserine + NADP+ <=> L-Aspartate 4-semialdehyde + NADPH + H+ (R01775, EC 1.1.1.3). Catalysed by bifunctional aspartokinase / homoserine dehydrogenase 1: A7K98_16480; bifunctional aspartokinase / homoserine dehydrogenase 2: A7K98_19820.
4) L-Homoserine => O-Phospho-L-homoserine. ATP + L-Homoserine <=> ADP + O-Phospho-L-homoserine (R01771, EC 2.7.1.39). Catalysed by homoserine kinase: A7K98_16475.
5) O-Phospho-L-homoserine => L-Threonine. O-Phospho-L-homoserine + H2O <=> L-Threonine + Orthophosphate (R01466, EC 4.2.3.1). Catalysed by threonine synthase: A7K98_16470.

[Reaction sequence 2]
1) 3-Phospho-D-glycerate <=> 3-Phosphonooxypyruvate. 3-Phospho-D-glycerate + NAD+ <=> 3-Phosphonooxypyruvate + NADH + H+ (R01513, EC 1.1.1.95). Catalysed by D-3-phosphoglycerate dehydrogenase / 2-oxoglutarate reductase: A7K98_04085.
2) 3-Phosphonooxypyruvate <=> O-Phospho-L-serine. O-Phospho-L-serine + 2-Oxoglutarate <=> 3-Phosphonooxypyruvate + L-Glutamate (R04173, EC 2.6.1.52). Catalysed by phosphoserine aminotransferase: A7K98_06815.
3) O-Phospho-L-serine => L-Serine. O-Phospho-L-serine + H2O <=> L-Serine + Orthophosphate (R00582, EC 3.1.3.3). Catalysed by phosphoserine phosphatase: A7K98_16595.

[Reaction sequence 3]
1) Choline => Betaine aldehyde. Choline + Acceptor <=> Betaine aldehyde + Reduced acceptor (R01025, EC 1.1.99.1). Catalysed by choline dehydrogenase: A7K98_09785.
2) Betaine aldehyde => Betaine. Betaine aldehyde + NAD+ + H2O <=> Betaine + NADH + 2 H+ (R02565, EC 1.2.1.8). Catalysed by betaine-aldehyde dehydrogenase: A7K98_09790, A7K98_14100. Alternatively: Betaine aldehyde + NADP+ + H2O <=> Betaine + NADPH + 2 H+ (R02566, EC 1.2.1.8). Catalysed by betaine-aldehyde dehydrogenase: A7K98_09790, A7K98_14100.

[Reaction sequence 4]
1) Glycine + Lipoylprotein <=> [Protein]-S8-aminomethyldihydrolipoyllysine + CO2 (R03425, EC 1.4.4.2). Catalysed by glycine cleavage system P protein (glycine dehydrogenase): A7K98_04165.
2) [Protein]-S8-aminomethyldihydrolipoyllysine + Tetrahydrofolate <=> Dihydrolipoylprotein + 5,10-Methylenetetrahydrofolate + Ammonia (R04125, EC 2.1.2.10). Catalysed by glycine cleavage system T protein (aminomethyltransferase): gcvT (A7K98_04155).
3) Dihydrolipoylprotein => Lipoylprotein. Dihydrolipoylprotein + NAD+ <=> Lipoylprotein + NADH + H+ (R03815, EC 1.8.1.4). Catalysed by dihydrolipoyl dehydrogenase: A7K98_16075.
4) From the substrate of step 2: Glycine + Tetrahydrofolate => Ammonia + 5,10-Methylenetetrahydrofolate. Glycine + Tetrahydrofolate + NAD+ <=> 5,10-Methylenetetrahydrofolate + Ammonia + CO2 + NADH + H+ (R01221, EC 1.4.1.27). Catalysed by glycine cleavage system P protein (glycine dehydrogenase): A7K98_04165; dihydrolipoyl dehydrogenase: A7K98_16075; glycine cleavage system T protein (aminomethyltransferase): gcvT; glycine cleavage system H protein: A7K98_04160.

[Reaction sequence 5 (genes listed for only part of it)]
1) Betaine => N,N-Dimethylglycine. Reaction R13016. No gene is listed for this step.
2) N,N-Dimethylglycine => Sarcosine. Reaction R01564 or R01565 or R13028. No gene is listed for this step.
3) Sarcosine => Glycine. Sarcosine + H2O + Oxygen <=> Glycine + Formaldehyde + Hydrogen peroxide (R00610, EC 1.5.3.1). Catalysed by sarcosine oxidase: A7K98_20675.
4) Glycine <=> L-Serine. 5,10-Methylenetetrahydrofolate + Glycine + H2O <=> Tetrahydrofolate + L-Serine (R00945, EC 2.1.2.1). Catalysed by glycine hydroxymethyltransferase: A7K98_14915.
5) L-Serine => Pyruvate. L-Serine <=> Pyruvate + Ammonia (R00220, EC 4.3.1.17, 4.3.1.19). Catalysed by L-serine dehydratase: A7K98_10600; threonine dehydratase: A7K98_19680; L-serine/L-threonine ammonia-lyase: A7K98_11405.

[Further reactions]
- L-Aspartate 4-semialdehyde => L-2,4-Diaminobutanoate. L-Glutamate + L-Aspartate 4-semialdehyde <=> 2-Oxoglutarate + L-2,4-Diaminobutanoate (R06977, EC 2.6.1.76). Catalysed by diaminobutyrate-2-oxoglutarate transaminase: A7K98_09635.
- L-2,4-Diaminobutanoate => 1,3-Diaminopropane. L-2,4-Diaminobutanoate <=> 1,3-Diaminopropane + CO2 (R07650, EC 4.1.1.86). Catalysed by L-2,4-diaminobutyrate decarboxylase: A7K98_09640.
- L-Threonine <=> Glycine. L-Threonine <=> Glycine + Acetaldehyde (R00751, EC 4.1.2.48). Catalysed by threonine aldolase: A7K98_00785, A7K98_06690.
- Glycine <=> L-Allothreonine. L-Allothreonine <=> Glycine + Acetaldehyde (R06171, EC 4.1.2.48). Catalysed by threonine aldolase: A7K98_00785, A7K98_06690.
- L-Allothreonine => L-2-Amino-3-oxobutanoic acid. L-Allothreonine + NADP+ <=> L-2-Amino-3-oxobutanoic acid + NADPH + H+ (R10851, EC 1.1.1.381). Catalysed by 3-hydroxy acid dehydrogenase / malonic semialdehyde reductase: A7K98_09915, A7K98_08200.
- L-Threonine => 2-Oxobutanoate. L-Threonine <=> 2-Oxobutanoate + Ammonia (R00996, EC 4.3.1.19). Catalysed by threonine dehydratase: A7K98_19680; L-serine/L-threonine ammonia-lyase: A7K98_11405.
- D-Serine <=> Pyruvate. D-Serine <=> Pyruvate + Ammonia (R00221, EC 4.3.1.18). Catalysed by D-serine dehydratase: A7K98_18655.
- L-Serine => Phosphatidylserine. CDP-diacylglycerol + L-Serine <=> CMP + Phosphatidylserine (R01800, EC 2.7.8.8). Catalysed by CDP-diacylglycerol---serine O-phosphatidyltransferase: pssA (A7K98_15720).
- L-Serine => L-Tryptophan. L-Serine + Indoleglycerol phosphate <=> L-Tryptophan + D-Glyceraldehyde 3-phosphate + H2O (R02722, EC 4.2.1.20). Catalysed by tryptophan synthase alpha chain: A7K98_10275; tryptophan synthase beta chain: A7K98_10270.
- D-Glycerate <=> Hydroxypyruvate. D-Glycerate + NAD+ <=> Hydroxypyruvate + NADH + H+ (R01388, EC 1.1.1.29, 1.1.1.81). Catalysed by glycerate dehydrogenase: A7K98_16765; glyoxylate/hydroxypyruvate/2-ketogluconate reductase: A7K98_00080; glyoxylate/hydroxypyruvate reductase: A7K98_09755, A7K98_09155, A7K98_09425, A7K98_14660.
- D-Glycerate <=> Hydroxypyruvate. D-Glycerate + NADP+ <=> Hydroxypyruvate + NADPH + H+ (R01392, EC 1.1.1.79, 1.1.1.81). Catalysed by glyoxylate/hydroxypyruvate/2-ketogluconate reductase: A7K98_00080; glyoxylate/hydroxypyruvate reductase: A7K98_09755, A7K98_09155, A7K98_09425, A7K98_14660.
- D-Glycerate => 2-Phospho-D-glycerate. D-Glycerate + ATP <=> 2-Phospho-D-glycerate + ADP (R08572, EC 2.7.1.165). Catalysed by glycerate 2-kinase: A7K98_00805; glycerate 2-kinase: A7K98_11260.
- 2-Phospho-D-glycerate <=> 3-Phospho-D-glycerate (R01518, EC 5.4.2.11). Catalysed by 2,3-bisphosphoglycerate-dependent phosphoglycerate mutase: gpmA (A7K98_06345); 2,3-bisphosphoglycerate-dependent phosphoglycerate mutase: A7K98_16505.

[Compounds on the reference map, across all species]
CO2; Ammonia; Pyruvate; Glycine; Glyoxylate; L-Aspartate; L-Serine; L-Tryptophan; L-Cysteine; Tetrahydrofolate; 2-Oxobutanoate; Choline; 5,10-Methylenetetrahydrofolate; Hydroxypyruvate; L-Threonine; 3-Phospho-D-glycerate; Sarcosine; D-Glycerate; L-Homoserine; Creatine; 5-Aminolevulinate; L-Aspartate 4-semialdehyde; Methylglyoxal; Betaine aldehyde; Guanidinoacetate; 2-Phospho-D-glycerate; Betaine; D-Serine; 1,3-Diaminopropane; O-Phospho-L-serine; N,N-Dimethylglycine; O-Phospho-L-homoserine; [Protein]-S8-aminomethyldihydrolipoyllysine; Aminoacetone; Lipoylprotein; L-Cystathionine; Phosphatidylserine; Dihydrolipoylprotein; 4-Phospho-L-aspartate; (R)-1-Aminopropan-2-ol; 3-Phosphonooxypyruvate; L-2,4-Diaminobutanoate; L-2-Amino-3-oxobutanoic acid; L-Allothreonine; Ectoine; N(gamma)-Acetyldiaminobutyrate; 5-Hydroxyectoine; N(alpha)-Acetyl-L-2,4-diaminobutyrate

The pathway described above: Glycine, serine and threonine metabolism - Tatumella citrea
KEGG pathway tci00260
Class: Metabolism > Amino acid metabolism

Serine is derived from 3-phospho-D-glycerate, an intermediate of glycolysis, and glycine is derived from serine. Threonine is an essential amino acid, which animals cannot synthesize. In bacteria and plants, threonine is derived from aspartate.

[Modules complete in this genome]
- Serine biosynthesis, glycerate-3P => serine (M00020)
- Threonine biosynthesis, aspartate => homoserine => threonine (M00018)
- Betaine biosynthesis, choline => betaine (M00555)
- Glycine cleavage system (M00621)

[Related pathways]
- Glycolysis / Gluconeogenesis; Citrate cycle (TCA cycle); Purine metabolism; Alanine, aspartate and glutamate metabolism; Cysteine and methionine metabolism; Valine, leucine and isoleucine biosynthesis; Lysine biosynthesis; Arginine and proline metabolism; Cyanoamino acid metabolism; D-Amino acid metabolism; Glycerophospholipid metabolism; Sphingolipid metabolism; Pyruvate metabolism; Glyoxylate and dicarboxylate metabolism; Propanoate metabolism; Methane metabolism; Porphyrin metabolism; Sulfur metabolism
